Pentose phosphate pathway in Mycobacterium botniense

Class: Carbohydrate degradation. Proteins placed by automatic annotation (unreviewed entries).

Sub-pathway: D-ribose 5-phosphate from D-ribulose 5-phosphate (non-oxidative stage)
Step 1 of 1: ribose-5-phosphate isomerase (EC 5.3.1.6). Genes: rpiB (MBOT_26610, A0A7I9XZQ2)
  aldehydo-D-ribose 5-phosphate = D-ribulose 5-phosphate [RHEA:14657]

Sub-pathway: D-glyceraldehyde 3-phosphate and beta-D-fructose 6-phosphate from D-ribose 5-phosphate and D-xylulose 5-phosphate (non-oxidative stage)
Step 2 of 3: transaldolase (EC 2.2.1.2). Genes: tal (MBOT_34610, A0A7I9Y1Z4)
  D-sedoheptulose 7-phosphate + D-glyceraldehyde 3-phosphate = D-erythrose 4-phosphate + beta-D-fructose 6-phosphate [RHEA:17053]

Sub-pathway: D-ribulose 5-phosphate from D-glucose 6-phosphate (oxidative stage)
Step 1 of 3: glucose-6-phosphate dehydrogenase (NADP(+)) (EC 1.1.1.49); glucose-6-phosphate dehydrogenase [NAD(P)(+)] (EC 1.1.1.363). Genes: zwf1 (MBOT_23290, A0A7I9XYS8), zwf2 (MBOT_34620, A0A7I9Y293)
  D-glucose 6-phosphate + NADP(+) = 6-phospho-D-glucono-1,5-lactone + NADPH + H(+) [RHEA:15841]
Step 2 of 3: 6-phosphogluconolactonase (EC 3.1.1.31). Genes: pgl (MBOT_34640, A0A7I9Y203)
  6-phospho-D-glucono-1,5-lactone + H2O = 6-phospho-D-gluconate + H(+) [RHEA:12556]
Step 3 of 3: phosphogluconate dehydrogenase (NADP(+)-dependent, decarboxylating) (EC 1.1.1.44). Genes: gnd1 (MBOT_33360, A0A7I9Y1M1)
  6-phospho-D-gluconate + NADP(+) = D-ribulose 5-phosphate + CO2 + NADPH [RHEA:10116]
